EMBL GEMs Desulfitibacter alkalitolerans DSM 16504: Cell Envelope Biosynthesis
Organism: Desulfitibacter alkalitolerans DSM 16504
116 reactions and 44 genes.
The model file names no subsystems; reactions are grouped by the subsystem or pathway that their identifiers have in BiGG, VMH, KEGG or MetaCyc, so a group may be only a fragment of its pathway.

1. 3-oxoacyl-[acyl-carrier-protein] reductase (n-C4:0) (3OAR40), EC 1.1.1.100
   Acetoacetyl-ACP + H+ + NADPH <-> (3R)-3-Hydroxyacyl-[acyl-carrier protein] + NADP+  (cytosol)
   Genes: WP_028307379.1

2. 3-hydroxyacyl-[acyl-carrier-protein] dehydratase (n-C4:0) (3HAD40), EC 4.2.1.58
   (3R)-3-Hydroxyacyl-[acyl-carrier protein] -> But-2-enoyl-[acyl-carrier protein] + H2O  (cytosol)
   Genes: WP_028308060.1

3. Enoyl-[acyl-carrier-protein] reductase (NADH) (n-C4:0) (EAR40x), EC 2.3.1.-
   But-2-enoyl-[acyl-carrier protein] + H+ + NADH -> Butyryl-ACP (n-C4:0ACP) + NAD+  (cytosol)
   Genes: WP_028308816.1

4. 3-oxoacyl-[acyl-carrier-protein] synthase (n-C6:0) (3OAS60), EC 2.3.1.86
   Butyryl-ACP (n-C4:0ACP) + H+ + Malonyl-[acyl-carrier protein] -> 3-Oxohexanoyl-[acyl-carrier protein] + Acyl carrier protein + CO2  (cytosol)
   Genes: WP_028307377.1 or WP_028307382.1 or WP_028309350.1

5. 3-oxoacyl-[acyl-carrier-protein] reductase (n-C6:0) (3OAR60), EC 2.3.1.86
   3-Oxohexanoyl-[acyl-carrier protein] + H+ + NADPH <-> (R)-3-Hydroxyhexanoyl-[acyl-carrier protein] + NADP+  (cytosol)
   Genes: WP_028307379.1

6. 3-hydroxyacyl-[acyl-carrier-protein] dehydratase (n-C6:0) (3HAD60), EC 4.2.1.59
   (R)-3-Hydroxyhexanoyl-[acyl-carrier protein] -> H2O + Trans-Hex-2-enoyl-[acyl-carrier protein]  (cytosol)
   Genes: WP_028308060.1

7. Enoyl-[acyl-carrier-protein] reductase (NADH) (n-C6:0) (EAR60x), EC 2.3.1.-
   H+ + NADH + Trans-Hex-2-enoyl-[acyl-carrier protein] -> Hexanoyl-ACP (n-C6:0ACP) + NAD+  (cytosol)
   Genes: WP_028308816.1

8. 3-oxoacyl-[acyl-carrier-protein] synthase (n-C8:0) (3OAS80), EC 2.3.1.86
   H+ + Hexanoyl-ACP (n-C6:0ACP) + Malonyl-[acyl-carrier protein] -> 3-Oxooctanoyl-[acyl-carrier protein] + Acyl carrier protein + CO2  (cytosol)
   Genes: WP_028307377.1 or WP_028307382.1 or WP_028309350.1

9. 3-oxoacyl-[acyl-carrier-protein] reductase (n-C8:0) (3OAR80), EC 2.3.1.86
   3-Oxooctanoyl-[acyl-carrier protein] + H+ + NADPH <-> (R)-3-Hydroxyoctanoyl-[acyl-carrier protein] + NADP+  (cytosol)
   Genes: WP_028307379.1

10. 3-hydroxyacyl-[acyl-carrier-protein] dehydratase (n-C8:0) (3HAD80), EC 4.2.1.59
   (R)-3-Hydroxyoctanoyl-[acyl-carrier protein] -> H2O + Trans-Oct-2-enoyl-[acyl-carrier protein]  (cytosol)
   Genes: WP_028308060.1

11. Enoyl-[acyl-carrier-protein] reductase (NADH) (n-C8:0) (EAR80x), EC 2.3.1.-
   H+ + NADH + Trans-Oct-2-enoyl-[acyl-carrier protein] -> NAD+ + Octanoyl-ACP (n-C8:0ACP)  (cytosol)
   Genes: WP_028308816.1

12. 3-oxoacyl-[acyl-carrier-protein] synthase (n-C10:0) (3OAS100), EC 2.3.1.86
   H+ + Malonyl-[acyl-carrier protein] + Octanoyl-ACP (n-C8:0ACP) -> 3-Oxodecanoyl-[acyl-carrier protein] + Acyl carrier protein + CO2  (cytosol)
   Genes: WP_028307377.1 or WP_028307382.1 or WP_028309350.1

13. 3-oxoacyl-[acyl-carrier-protein] reductase (n-C10:0) (3OAR100), EC 2.3.1.86
   3-Oxodecanoyl-[acyl-carrier protein] + H+ + NADPH <-> (R)-3-Hydroxydecanoyl-[acyl-carrier protein] + NADP+  (cytosol)
   Genes: WP_028307379.1

14. 3-hydroxyacyl-[acyl-carrier-protein] dehydratase (n-C10:0) (3HAD100), EC 4.2.1.59
   (R)-3-Hydroxydecanoyl-[acyl-carrier protein] -> H2O + Trans-Dec-2-enoyl-[acyl-carrier protein]  (cytosol)
   Genes: WP_028308060.1

15. Enoyl-[acyl-carrier-protein] reductase (NADH) (n-C10:0) (EAR100x), EC 2.3.1.-
   H+ + NADH + Trans-Dec-2-enoyl-[acyl-carrier protein] -> Decanoyl-ACP (n-C10:0ACP) + NAD+  (cytosol)
   Genes: WP_028308816.1

16. 3-oxoacyl-[acyl-carrier-protein] synthase (n-C12:0) (3OAS120), EC 2.3.1.86
   Decanoyl-ACP (n-C10:0ACP) + H+ + Malonyl-[acyl-carrier protein] -> 3-Oxododecanoyl-[acyl-carrier protein] + Acyl carrier protein + CO2  (cytosol)
   Genes: WP_028307377.1 or WP_028307382.1 or WP_028309350.1

17. 3-oxoacyl-[acyl-carrier-protein] reductase (n-C12:0) (3OAR120), EC 2.3.1.86
   3-Oxododecanoyl-[acyl-carrier protein] + H+ + NADPH <-> (R)-3-Hydroxydodecanoyl-[acyl-carrier protein] + NADP+  (cytosol)
   Genes: WP_028307379.1

18. 3-hydroxyacyl-[acyl-carrier-protein] dehydratase (n-C12:0) (3HAD120), EC 4.2.1.59
   (R)-3-Hydroxydodecanoyl-[acyl-carrier protein] -> H2O + Trans-Dodec-2-enoyl-[acyl-carrier protein]  (cytosol)
   Genes: WP_028308060.1

19. Enoyl-[acyl-carrier-protein] reductase (NADH) (n-C12:0) (EAR120x), EC 2.3.1.-
   H+ + NADH + Trans-Dodec-2-enoyl-[acyl-carrier protein] -> Dodecanoyl-ACP (n-C12:0ACP) + NAD+  (cytosol)
   Genes: WP_028308816.1

20. 3-oxoacyl-[acyl-carrier-protein] synthase (n-C14:0) (3OAS140), EC 2.3.1.86
   Dodecanoyl-ACP (n-C12:0ACP) + H+ + Malonyl-[acyl-carrier protein] -> 3-Oxotetradecanoyl-[acyl-carrier protein] + Acyl carrier protein + CO2  (cytosol)
   Genes: WP_028307377.1 or WP_028307382.1 or WP_028309350.1

21. 3-oxoacyl-[acyl-carrier-protein] reductase (n-C14:0) (3OAR140), EC 2.3.1.86
   3-Oxotetradecanoyl-[acyl-carrier protein] + H+ + NADPH <-> (R)-3-Hydroxytetradecanoyl-[acyl-carrier protein] + NADP+  (cytosol)
   Genes: WP_028307379.1

22. 3-hydroxyacyl-[acyl-carrier-protein] dehydratase (n-C14:0) (3HAD140), EC 4.2.1.59
   (R)-3-Hydroxytetradecanoyl-[acyl-carrier protein] -> H2O + Trans-Tetradec-2-enoyl-[acyl-carrier protein]  (cytosol)
   Genes: WP_028308060.1

23. Enoyl-[acyl-carrier-protein] reductase (NADH) (n-C14:0) (EAR140x), EC 2.3.1.-
   H+ + NADH + Trans-Tetradec-2-enoyl-[acyl-carrier protein] -> Myristoyl-ACP (n-C14:0ACP) + NAD+  (cytosol)
   Genes: WP_028308816.1

24. 3-oxoacyl-[acyl-carrier-protein] synthase (n-C16:0) (3OAS160), EC 2.3.1.86
   H+ + Malonyl-[acyl-carrier protein] + Myristoyl-ACP (n-C14:0ACP) -> 3-Oxohexadecanoyl-[acyl-carrier protein] + Acyl carrier protein + CO2  (cytosol)
   Genes: WP_028307377.1 or WP_028307382.1 or WP_028309350.1

25. 3-oxoacyl-[acyl-carrier-protein] reductase (n-C16:0) (3OAR160), EC 2.3.1.86
   3-Oxohexadecanoyl-[acyl-carrier protein] + H+ + NADPH <-> R-3-hydroxypalmitoyl-[acyl-carrier protein] + NADP+  (cytosol)
   Genes: WP_028307379.1

26. 3-hydroxyacyl-[acyl-carrier-protein] dehydratase (n-C16:0) (3HAD160), EC 4.2.1.59
   R-3-hydroxypalmitoyl-[acyl-carrier protein] -> H2O + Trans-Hexadec-2-enoyl-[acyl-carrier protein]  (cytosol)
   Genes: WP_028308060.1

27. Enoyl-[acyl-carrier-protein] reductase (NADH) (n-C16:0) (EAR160x), EC 1.3.1.9
   H+ + NADH + Trans-Hexadec-2-enoyl-[acyl-carrier protein] -> NAD+ + Palmitoyl-ACP (n-C16:0ACP)  (cytosol)
   Genes: WP_028308816.1

28. 3-oxoacyl-[acyl-carrier-protein] synthase (n-C18:0) (3OAS180), EC 2.3.1.41
   H+ + Malonyl-[acyl-carrier protein] + Palmitoyl-ACP (n-C16:0ACP) -> 3-Oxooctadecanoyl-[acyl-carrier protein] + Acyl carrier protein + CO2  (cytosol)
   Genes: WP_028307377.1 or WP_028307382.1 or WP_028309350.1

29. 3-oxoacyl-[acyl-carrier-protein] reductase (n-C18:0) (3OAR180), EC 1.1.1.100
   3-Oxooctadecanoyl-[acyl-carrier protein] + H+ + NADPH <-> (R)-3-Hydroxyoctadecanoyl-[acyl-carrier protein] + NADP+  (cytosol)
   Genes: WP_028307379.1

30. 3-hydroxyacyl-[acyl-carrier-protein] dehydratase (n-C18:0) (3HAD180), EC 4.2.1.61
   (R)-3-Hydroxyoctadecanoyl-[acyl-carrier protein] -> H2O + Trans-octadec-2-enoyl-[acyl-carrier protein]  (cytosol)
   Genes: WP_028308060.1

31. Enoyl-[acyl-carrier-protein] reductase (NADH) (n-C18:0) (EAR180x), EC 1.3.1.9
   H+ + NADH + Trans-octadec-2-enoyl-[acyl-carrier protein] -> NAD+ + Octadecanoyl-ACP (n-C18:0ACP)  (cytosol)
   Genes: WP_028308816.1

32. Acyl-[acyl-carrier-protein] synthetase (n-C14:0) (AACPS1), EC 6.2.1.20
   Acyl carrier protein + ATP + Tetradecanoate (n-C14:0) -> AMP + Myristoyl-ACP (n-C14:0ACP) + Diphosphate  (cytosol)

33. Acyl-[acyl-carrier-protein] synthetase  (n-C16:0) (AACPS3), EC 6.2.1.20
   Acyl carrier protein + ATP + Hexadecanoate (n-C16:0) -> AMP + Palmitoyl-ACP (n-C16:0ACP) + Diphosphate  (cytosol)

34. Acyl-[acyl-carrier-protein] synthetase  (n-C16:1) (AACPS4)
   Acyl carrier protein + ATP + Hexadecenoate (n-C16:1) -> AMP + Cis-hexadec-9-enoyl-[acyl-carrier protein] (n-C16:1) + Diphosphate  (cytosol)

35. 3-oxoacyl-[acyl-carrier-protein] synthase (n-C18:1) (3OAS181), EC 2.3.1.179
   H+ + Cis-hexadec-9-enoyl-[acyl-carrier protein] (n-C16:1) + Malonyl-[acyl-carrier protein] -> 3-oxo-cis-vacc-11-enoyl-[acyl-carrier protein] + Acyl carrier protein + CO2  (cytosol)
   Genes: WP_028307377.1 or WP_028307382.1 or WP_028309350.1

36. 3-oxoacyl-[acyl-carrier-protein] reductase (n-C18:1) (3OAR181), EC 1.1.1.100
   3-oxo-cis-vacc-11-enoyl-[acyl-carrier protein] + H+ + NADPH -> (R)-3-hydroxy-cis-vacc-11-enoyl-[acyl-carrier protein] + NADP+  (cytosol)
   Genes: WP_028307379.1

37. 3-hydroxyacyl-[acyl-carrier-protein] dehydratase (n-C18:1) (3HAD181), EC 4.2.1.61
   (R)-3-hydroxy-cis-vacc-11-enoyl-[acyl-carrier protein] -> H2O + Trans-3-cis-11-vacceoyl-[acyl-carrier protein]  (cytosol)
   Genes: WP_028308060.1

38. Enoyl-[acyl-carrier-protein] reductase (NADH) (n-C18:1) (EAR181x), EC 1.3.1.9
   H+ + NADH + Trans-3-cis-11-vacceoyl-[acyl-carrier protein] -> NAD+ + Cis-octadec-11-enoyl-[acyl-carrier protein] (n-C18:1)  (cytosol)
   Genes: WP_028308816.1

39. Acyl-[acyl-carrier-protein] synthetase  (n-C18:1) (AACPS5)
   Acyl carrier protein + ATP + Octadecenoate (n-C18:1) -> AMP + Cis-octadec-11-enoyl-[acyl-carrier protein] (n-C18:1) + Diphosphate  (cytosol)

40. Acyl-[acyl-carrier-protein] synthetase  (n-C18:0) (AACPS6), EC 6.2.1.20
   Acyl carrier protein + ATP + Octadecanoate (n-C18:0) -> AMP + Octadecanoyl-ACP (n-C18:0ACP) + Diphosphate  (cytosol)

41. Acyl-[acyl-carrier-protein] synthetase  (n-C12:0) (AACPS7), EC 6.2.1.
   Acyl carrier protein + ATP + Dodecanoate (n-C12:0) -> AMP + Dodecanoyl-ACP (n-C12:0ACP) + Diphosphate  (cytosol)

42. Trans-2-decenoyl-ACP isomerase (T2DECAI)
   Trans-Dec-2-enoyl-[acyl-carrier protein] <-> Cis-dec-3-enoyl-[acyl-carrier protein] (n-C10:1)  (cytosol)

43. 3-oxoacyl-[acyl-carrier-protein] synthase (n-C12:1) (3OAS121), EC 2.3.1.41
   Cis-dec-3-enoyl-[acyl-carrier protein] (n-C10:1) + H+ + Malonyl-[acyl-carrier protein] -> 3-oxo-cis-dodec-5-enoyl-[acyl-carrier protein] + Acyl carrier protein + CO2  (cytosol)
   Genes: WP_028307377.1 or WP_028307382.1 or WP_028309350.1

44. 3-oxoacyl-[acyl-carrier-protein] reductase (n-C12:1) (3OAR121), EC 1.1.1.100
   3-oxo-cis-dodec-5-enoyl-[acyl-carrier protein] + H+ + NADPH -> (R)-3-hydroxy-cis-dodec-5-enoyl-[acyl-carrier protein] + NADP+  (cytosol)
   Genes: WP_028307379.1

45. 3-hydroxyacyl-[acyl-carrier-protein] dehydratase (n-C12:1) (3HAD121), EC 4.2.1.61
   (R)-3-hydroxy-cis-dodec-5-enoyl-[acyl-carrier protein] -> H2O + Trans-3-cis-5-dodecenoyl-[acyl-carrier protein]  (cytosol)
   Genes: WP_028308060.1

46. Enoyl-[acyl-carrier-protein] reductase (NADH) (n-C12:1) (EAR121x), EC 1.3.1.9
   H+ + NADH + Trans-3-cis-5-dodecenoyl-[acyl-carrier protein] -> Cis-dodec-5-enoyl-[acyl-carrier protein] (n-C12:1) + NAD+  (cytosol)
   Genes: WP_028308816.1

47. 3-oxoacyl-[acyl-carrier-protein] synthase (n-C14:1) (3OAS141), EC 2.3.1.41
   Cis-dodec-5-enoyl-[acyl-carrier protein] (n-C12:1) + H+ + Malonyl-[acyl-carrier protein] -> 3-oxo-cis-myristol-7-eoyl-[acyl-carrier protein] + Acyl carrier protein + CO2  (cytosol)
   Genes: WP_028307377.1 or WP_028307382.1 or WP_028309350.1

48. 3-oxoacyl-[acyl-carrier-protein] reductase (n-C14:1) (3OAR141), EC 1.1.1.100
   3-oxo-cis-myristol-7-eoyl-[acyl-carrier protein] + H+ + NADPH -> (R)-3-hydroxy-cis-myristol-7-eoyl-[acyl-carrier protein] + NADP+  (cytosol)
   Genes: WP_028307379.1

49. 3-hydroxyacyl-[acyl-carrier-protein] dehydratase (n-C14:1) (3HAD141), EC 4.2.1.61
   (R)-3-hydroxy-cis-myristol-7-eoyl-[acyl-carrier protein] -> H2O + Trans-3-cis-7-myristoleoyl-[acyl-carrier protein]  (cytosol)
   Genes: WP_028308060.1

50. Enoyl-[acyl-carrier-protein] reductase (NADH) (n-C14:1) (EAR141x), EC 1.3.1.9
   H+ + NADH + Trans-3-cis-7-myristoleoyl-[acyl-carrier protein] -> NAD+ + Cis-tetradec-7-enoyl-[acyl-carrier protein] (n-C14:1)  (cytosol)
   Genes: WP_028308816.1

51. 3-oxoacyl-[acyl-carrier-protein] synthase (n-C16:1) (3OAS161), EC 2.3.1.41
   H+ + Malonyl-[acyl-carrier protein] + Cis-tetradec-7-enoyl-[acyl-carrier protein] (n-C14:1) -> 3-oxo-cis-palm-9-eoyl-[acyl-carrier protein] + Acyl carrier protein + CO2  (cytosol)
   Genes: WP_028307377.1 or WP_028307382.1 or WP_028309350.1

52. 3-oxoacyl-[acyl-carrier-protein] reductase (n-C16:1) (3OAR161), EC 1.1.1.100
   3-oxo-cis-palm-9-eoyl-[acyl-carrier protein] + H+ + NADPH -> (R)-3-hydroxy-cis-palm-9-eoyl-[acyl-carrier protein] + NADP+  (cytosol)
   Genes: WP_028307379.1

53. 3-hydroxyacyl-[acyl-carrier-protein] dehydratase (n-C16:1) (3HAD161), EC 4.2.1.61
   (R)-3-hydroxy-cis-palm-9-eoyl-[acyl-carrier protein] -> H2O + Trans-3-cis-9-palmitoleoyl-[acyl-carrier protein]  (cytosol)
   Genes: WP_028308060.1

54. Enoyl-[acyl-carrier-protein] reductase (NADH) (n-C16:1) (EAR161x), EC 1.3.1.9
   H+ + NADH + Trans-3-cis-9-palmitoleoyl-[acyl-carrier protein] -> Cis-hexadec-9-enoyl-[acyl-carrier protein] (n-C16:1) + NAD+  (cytosol)
   Genes: WP_028308816.1

55. D-alanine-D-alanine ligase (reversible) (ALAALAr), EC 6.3.2.4
   2 D-Alanine + ATP <-> ADP + D-Alanyl-D-alanine + H+ + Phosphate  (cytosol)
   Genes: WP_028307255.1 or WP_028307912.1

56. UDP-N-acetylmuramoyl-L-alanyl-D-glutamyl-meso-2,6-diaminopimeloyl-D-alanyl-D-alanine synthetase (UGMDDS), EC 6.3.2.10
   D-Alanyl-D-alanine + ATP + UDP-N-acetylmuramoyl-L-alanyl-D-gamma-glutamyl-meso-2,6-diaminopimelate -> ADP + H+ + Phosphate + UDP-N-acetylmuramoyl-L-alanyl-D-glutamyl-meso-2,6-diaminopimeloyl-D-alanyl-D-alanine  (cytosol)
   Genes: WP_028307454.1

57. Phospho-N-acetylmuramoyl-pentapeptide-transferase (meso-2,6-diaminopimelate) (PAPPT3), EC 2.7.8.13
   Undecaprenyl phosphate + UDP-N-acetylmuramoyl-L-alanyl-D-glutamyl-meso-2,6-diaminopimeloyl-D-alanyl-D-alanine -> Undecaprenyl-diphospho-N-acetylmuramoyl-L-alanyl-D-glutamyl-meso-2,6-diaminopimeloyl-D-alanyl-D-alanine + UMP  (cytosol)
   Genes: WP_028307453.1

58. UDP-N-acetylglucosamine-N-acetylmuramyl-(pentapeptide)pyrophosphoryl-undecaprenol N-acetylglucosamine transferase (UAGPT3), EC 2.4.1.227
   UDP-N-acetyl-D-glucosamine + Undecaprenyl-diphospho-N-acetylmuramoyl-L-alanyl-D-glutamyl-meso-2,6-diaminopimeloyl-D-alanyl-D-alanine -> H+ + Undecaprenyl-diphospho-N-acetylmuramoyl-(N-acetylglucosamine)-L-ala-D-glu-meso-2,6-diaminopimeloyl-D-ala-D-ala + UDP  (cytosol)
   Genes: WP_028306752.1 or WP_028307450.1

59. PBP substrate translocator (UAAGMDt)
   Undecaprenyl-diphospho-N-acetylmuramoyl-(N-acetylglucosamine)-L-ala-D-glu-meso-2,6-diaminopimeloyl-D-ala-D-ala [cytosol] <-> Undecaprenyl-diphospho-N-acetylmuramoyl-(N-acetylglucosamine)-L-ala-D-glu-meso-2,6-diaminopimeloyl-D-ala-D-ala [extracellular space]
   Genes: WP_028309193.1

60. Murein polymerizing transglycosylase 2 (three linked units) (MPTG2ex)
   Two linked disacharide pentapeptide murein units (uncrosslinked, middle of chain) + Undecaprenyl-diphospho-N-acetylmuramoyl-(N-acetylglucosamine)-L-ala-D-glu-meso-2,6-diaminopimeloyl-D-ala-D-ala -> H+ + Three linked disacharide pentapeptide murein units (uncrosslinked, middle of chain) + Undecaprenyl diphosphate  (extracellular space)
   Genes: WP_051534081.1

61. Murein crosslinking transpeptidase 1A:(A2pm->D-ala) (periplasm) (MCTP2Aex)
   Three linked disacharide pentapeptide murein units (uncrosslinked, middle of chain) -> 2 D-Alanine + Three disacharide linked murein units (pentapeptide crosslinked tetrapeptide (A2pm->D-ala) tetrapeptide corsslinked tetrapeptide (A2pm->D-ala)) (middle of chain)  (extracellular space)
   Genes: WP_051534081.1

62. Murein D,D-carboxypeptidase (murein5px4px4p) (periplasm) (MDDCP2ex), EC 3.4.16.4
   H2O + Three disacharide linked murein units (pentapeptide crosslinked tetrapeptide (A2pm->D-ala) tetrapeptide corsslinked tetrapeptide (A2pm->D-ala)) (middle of chain) -> D-Alanine + Three disacharide linked murein units (tetrapeptide crosslinked tetrapeptide (A2pm->D-ala) & tetrapeptide corsslinked tetrapeptide (A2pm->D-ala)) (middle of chain)  (extracellular space)
   Genes: WP_028309511.1

63. Undecaprenyl-diphosphatase (periplasm) (UDCPDPex)
   H2O + Undecaprenyl diphosphate -> H+ + Phosphate + Undecaprenyl phosphate  (extracellular space)
   Genes: WP_028307299.1

64. Murein polymerizing transglycosylase (MPTGex)
   2 Undecaprenyl-diphospho-N-acetylmuramoyl-(N-acetylglucosamine)-L-ala-D-glu-meso-2,6-diaminopimeloyl-D-ala-D-ala -> 2 H+ + Two linked disacharide pentapeptide murein units (uncrosslinked, middle of chain) + 2 Undecaprenyl diphosphate  (extracellular space)
   Genes: WP_051534081.1

65. Murein crosslinking transpeptidase 1A:(A2pm->D-ala) (periplasm) (MCTP1Aex)
   Two linked disacharide pentapeptide murein units (uncrosslinked, middle of chain) -> D-Alanine + Two disacharide linked murein units, pentapeptide crosslinked tetrapeptide (A2pm->D-ala) (middle of chain)  (extracellular space)
   Genes: WP_051534081.1

66. Murein D,D-carboxypeptidase (murein5px4p) (periplasm) (MDDCP1ex), EC 3.4.16.4
   H2O + Two disacharide linked murein units, pentapeptide crosslinked tetrapeptide (A2pm->D-ala) (middle of chain) -> D-Alanine + Two disacharide linked murein units, tetrapeptide corsslinked tetrapeptide (A2pm->D-ala) (middle of chain)  (extracellular space)
   Genes: WP_028309511.1

67. Murein crosslinking transpeptidase 1B:(A2pm->A2pm) (periplasm) (MCTP1Bex)
   Two linked disacharide pentapeptide murein units (uncrosslinked, middle of chain) -> D-Alanyl-D-alanine + Two disacharide linked murein units, pentapeptide corsslinked tripeptide (A2pm->A2pm) (middle of chain)  (extracellular space)
   Genes: WP_051534081.1

68. Murein D,D-carboxypeptidase (murein5p5p) (periplasm) (MDDCP3ex), EC 3.4.16.4
   H2O + Two linked disacharide pentapeptide murein units (uncrosslinked, middle of chain) -> D-Alanine + Two linked disacharide pentapeptide and tetrapeptide murein units (uncrosslinked, middle of chain)  (extracellular space)
   Genes: WP_028309511.1

69. Murein D,D-carboxypeptidase (murein5p4p) (periplasm) (MDDCP4ex), EC 3.4.16.4
   H2O + Two linked disacharide pentapeptide and tetrapeptide murein units (uncrosslinked, middle of chain) -> D-Alanine + Two linked disacharide tetrapeptide murein units (uncrosslinked, middle of chain)  (extracellular space)
   Genes: WP_028309511.1

70. Ethanolamine ammonia-lyase (ETHAAL), EC 4.3.1.7
   Ethanolamine -> Acetaldehyde + Ammonium  (cytosol)
   Genes: WP_028306695.1 and WP_028308412.1

71. Fatty-acid-CoA ligase (decanoate transport via vectoral Co-A coupling) (FACOAL100t2pp)
   ATP [cytosol] + CoA [cytosol] + Decanoate (n-C10:0) [periplasm] + H+ [periplasm] -> AMP [cytosol] + Decanoyl-CoA (n-C10:0CoA) [cytosol] + H+ [cytosol] + Diphosphate [cytosol]
   Genes: WP_028307811.1

72. Fatty-acid-CoA ligase (dodecanoate transport via vectoral Co-A coupling) (FACOAL120t2pp)
   ATP [cytosol] + CoA [cytosol] + Dodecanoate (n-C12:0) [periplasm] + H+ [periplasm] -> AMP [cytosol] + Dodecanoyl-CoA (n-C12:0CoA) [cytosol] + H+ [cytosol] + Diphosphate [cytosol]
   Genes: WP_028307811.1

73. Fatty-acid-CoA ligase (tetradecanoate transport via vectoral Co-A coupling) (FACOAL140t2pp)
   ATP [cytosol] + CoA [cytosol] + H+ [periplasm] + Tetradecanoate (n-C14:0) [periplasm] -> AMP [cytosol] + H+ [cytosol] + Diphosphate [cytosol] + Tetradecanoyl-CoA (n-C14:0CoA) [cytosol]
   Genes: WP_028307811.1

74. Fatty-acid-CoA thioesterase (tetradecanoate) (FACOAE140), EC 3.1.2.2
   H2O + Tetradecanoyl-CoA (n-C14:0CoA) -> CoA + H+ + Tetradecanoate (n-C14:0)  (cytosol)

75. Fatty-acid-CoA ligase (tetradecenoate transport via vectoral Co-A coupling) (FACOAL141t2pp)
   ATP [cytosol] + CoA [cytosol] + H+ [periplasm] + Tetradecenoate (n-C14:1) [periplasm] -> AMP [cytosol] + H+ [cytosol] + Diphosphate [cytosol] + Tetradecenoyl-CoA (n-C14:1CoA) [cytosol]
   Genes: WP_028307811.1

76. Fatty-acid-CoA ligase (hexadecanoate transport via vectoral Co-A coupling) (FACOAL160t2pp)
   ATP [cytosol] + CoA [cytosol] + H+ [periplasm] + Hexadecanoate (n-C16:0) [periplasm] -> AMP [cytosol] + H+ [cytosol] + Palmitoyl-CoA (n-C16:0CoA) [cytosol] + Diphosphate [cytosol]
   Genes: WP_028307811.1

77. Fatty-acid-CoA thioesterase (hexadecanoate) (FACOAE160), EC 3.1.2.22
   H2O + Palmitoyl-CoA (n-C16:0CoA) -> CoA + H+ + Hexadecanoate (n-C16:0)  (cytosol)

78. Fatty-acid-CoA ligase (hexadecenoate transport via vectoral Co-A coupling) (FACOAL161t2pp)
   ATP [cytosol] + CoA [cytosol] + H+ [periplasm] + Hexadecenoate (n-C16:1) [periplasm] -> AMP [cytosol] + H+ [cytosol] + Hexadecenoyl-CoA (n-C16:1CoA) [cytosol] + Diphosphate [cytosol]
   Genes: WP_028307811.1

79. Fatty-acid-CoA thioesterase (hexadecenoate) (FACOAE161)
   H2O + Hexadecenoyl-CoA (n-C16:1CoA) -> CoA + H+ + Hexadecenoate (n-C16:1)  (cytosol)

80. Fatty-acid-CoA ligase (octadecanoate transport via vectoral Co-A coupling) (FACOAL180t2pp)
   ATP [cytosol] + CoA [cytosol] + H+ [periplasm] + Octadecanoate (n-C18:0) [periplasm] -> AMP [cytosol] + H+ [cytosol] + Diphosphate [cytosol] + Stearoyl-CoA (n-C18:0CoA) [cytosol]
   Genes: WP_028307811.1

81. Fatty-acid-CoA thioesterase (octadecanoate) (FACOAE180), EC 3.1.2.2
   H2O + Stearoyl-CoA (n-C18:0CoA) -> CoA + H+ + Octadecanoate (n-C18:0)  (cytosol)

82. Fatty-acid-CoA ligase (octadecenoate transport via vectoral Co-A coupling) (FACOAL181t2pp)
   ATP [cytosol] + CoA [cytosol] + H+ [periplasm] + Octadecenoate (n-C18:1) [periplasm] -> AMP [cytosol] + H+ [cytosol] + Octadecenoyl-CoA (n-C18:1CoA) [cytosol] + Diphosphate [cytosol]
   Genes: WP_028307811.1

83. Fatty-acid-CoA thioesterase (octadecenoate) (FACOAE181)
   H2O + Octadecenoyl-CoA (n-C18:1CoA) -> CoA + H+ + Octadecenoate (n-C18:1)  (cytosol)

84. Fatty-acid-CoA ligase (hexanoate transport via vectoral Co-A coupling) (FACOAL60t2pp)
   ATP [cytosol] + CoA [cytosol] + H+ [periplasm] + Hexanoate (n-C6:0) [periplasm] -> AMP [cytosol] + H+ [cytosol] + Hexanoyl-CoA (n-C6:0CoA) [cytosol] + Diphosphate [cytosol]
   Genes: WP_028307811.1

85. Fatty-acid-CoA thioesterase (hexanoate) (FACOAE60)
   H2O + Hexanoyl-CoA (n-C6:0CoA) -> CoA + H+ + Hexanoate (n-C6:0)  (cytosol)

86. Fatty-acid-CoA ligase (octanoate transport via vectoral Co-A coupling) (FACOAL80t2pp)
   ATP [cytosol] + CoA [cytosol] + H+ [periplasm] + Octanoate (n-C8:0) [periplasm] -> AMP [cytosol] + H+ [cytosol] + Octanoyl-CoA (n-C8:0CoA) [cytosol] + Diphosphate [cytosol]
   Genes: WP_028307811.1

87. Glucosamine-1-phosphate N-acetyltransferase (G1PACT), EC 2.3.1.157
   Acetyl-CoA + D-Glucosamine 1-phosphate -> N-Acetyl-D-glucosamine 1-phosphate + CoA + H+  (cytosol)
   Genes: WP_028306336.1 or WP_035267526.1

88. UDP-N-acetylglucosamine diphosphorylase (UAGDP), EC 2.7.7.23
   N-Acetyl-D-glucosamine 1-phosphate + H+ + UTP -> Diphosphate + UDP-N-acetyl-D-glucosamine  (cytosol)
   Genes: WP_028306336.1 or WP_035267526.1

89. UDP-N-acetylglucosamine 1-carboxyvinyltransferase (UAGCVT), EC 2.5.1.7
   Phosphoenolpyruvate + UDP-N-acetyl-D-glucosamine -> Phosphate + UDP-N-acetyl-3-O-(1-carboxyvinyl)-D-glucosamine  (cytosol)
   Genes: WP_028309075.1 or WP_028309792.1

90. UDP-N-acetylenolpyruvoylglucosamine reductase (UAPGR), EC 1.3.1.98
   H+ + NADPH + UDP-N-acetyl-3-O-(1-carboxyvinyl)-D-glucosamine -> NADP+ + UDP-N-acetylmuramate  (cytosol)
   Genes: WP_084295574.1

91. UDP-N-acetylmuramoyl-L-alanine synthetase (UAMAS), EC 6.3.2.8
   L-Alanine + ATP + UDP-N-acetylmuramate -> ADP + H+ + Phosphate + UDP-N-acetylmuramoyl-L-alanine  (cytosol)
   Genes: WP_028307449.1

92. UDP-N-acetylmuramoyl-L-alanyl-D-glutamate synthetase (UAMAGS), EC 6.3.2.9
   ATP + D-Glutamate + UDP-N-acetylmuramoyl-L-alanine -> ADP + H+ + Phosphate + UDP-N-acetylmuramoyl-L-alanyl-D-glutamate  (cytosol)
   Genes: WP_028307452.1

93. UDP-N-acetylmuramoyl-L-alanyl-D-glutamyl-meso-2,6-diaminopimelate synthetase (UAAGDS), EC 6.3.2.13
   Meso-2,6-Diaminoheptanedioate + ATP + UDP-N-acetylmuramoyl-L-alanyl-D-glutamate -> ADP + H+ + Phosphate + UDP-N-acetylmuramoyl-L-alanyl-D-gamma-glutamyl-meso-2,6-diaminopimelate  (cytosol)
   Genes: WP_084295576.1

94. Alpha-D-glucose cytidylyltransferase (G1PCTYT), EC 2.7.7.33
   CTP + D-Glucose 1-phosphate + H+ <-> Diphosphate + CDP-glucose  (cytosol)

95. CDP glucose 4 6 dehydratase (CDPGLC46DH), EC 4.2.1.45
   CDP-glucose -> H2O + CDP-4-dehydro-6-deoxy-D-glucose  (cytosol)

96. CDP 4 dehydro 6 deoxyglucose reductase (CDP4D6DGLCRx)
   H+ + NADH + CDP-4-dehydro-6-deoxy-D-glucose -> H2O + NAD+ + CDP-4-dehydro-3-6-dideoxy-D-glucose  (cytosol)

97. CDP abequose synthase (CDPABEQS)
   H+ + NADH + CDP-4-dehydro-3-6-dideoxy-D-glucose -> NAD+ + CDP-abequose  (cytosol)

98. Abequosyl transferase (UDCPAT)
   CDP-abequose + Undecaprenyl diphosphate galactose-rhamnose-mannose -> CDP + H+ + Undecaprenyl diphosphate galactose-rhamnose-mannose-abequose  (cytosol)

99. O-antigen Acetyl-Transferase (OACT)
   Acetyl-CoA + Undecaprenyl diphosphate galactose-rhamnose-mannose-abequose -> CoA + Undecaprenyl diphosphate galactose-rhamnose-mannose-abequose-acetyl  (cytosol)

100. Glucose-1-phosphate thymidylyltransferase (G1PTT), EC 2.7.7.24
   DTTP + D-Glucose 1-phosphate + H+ -> DTDPglucose + Diphosphate  (cytosol)
   Genes: WP_028308163.1 or WP_084295761.1

101. DTDPglucose 4,6-dehydratase (TDPGDH), EC 4.2.1.46
   DTDPglucose -> DTDP-4-dehydro-6-deoxy-D-glucose + H2O  (cytosol)
   Genes: WP_028306331.1 or WP_028308157.1 or WP_028308164.1

102. DTDP-4-dehydrorhamnose 3,5-epimerase (TDPDRE), EC 5.1.3.13
   DTDP-4-dehydro-6-deoxy-D-glucose -> DTDP-4-dehydro-6-deoxy-L-mannose  (cytosol)
   Genes: WP_028308162.1

103. DTDP-4-dehydrorhamnose reductase (TDPDRR), EC 1.1.1.133
   DTDP-4-dehydro-6-deoxy-L-mannose + H+ + NADPH -> DTDP-L-rhamnose + NADP+  (cytosol)
   Genes: WP_028308161.1

104. Rhamnosyl transferase (UDCPRT)
   DTDP-L-rhamnose + Undecaprenyl diphosphate galactose -> DTDP + H+ + Undecaprenyl diphosphate galactose-rhamnose  (cytosol)

105. Mannosyl transferase (UDCPMT)
   GDP-D-mannose + Undecaprenyl diphosphate galactose-rhamnose -> GDP + H+ + Undecaprenyl diphosphate galactose-rhamnose-mannose  (cytosol)

106. UTP-glucose-1-phosphate uridylyltransferase (irreversible) (GALUi), EC 2.7.7.9
   D-Glucose 1-phosphate + H+ + UTP -> Diphosphate + UDPglucose  (cytosol)
   Genes: WP_028308149.1

107. UDPglucose 6-dehydrogenase (UDPGD), EC 1.1.1.22
   H2O + 2 NAD+ + UDPglucose -> 3 H+ + 2 NADH + UDP-D-glucuronate  (cytosol)
   Genes: WP_028308148.1 or WP_084295652.1

108. Glutamine-fructose-6-phosphate transaminase (GF6PTA), EC 2.6.1.16
   D-Fructose 6-phosphate + L-Glutamine -> D-Glucosamine 6-phosphate + L-Glutamate  (cytosol)
   Genes: WP_028309188.1

109. Phosphoglucosamine mutase (PGAMT), EC 5.4.2.10
   D-Glucosamine 1-phosphate <-> D-Glucosamine 6-phosphate  (cytosol)
   Genes: WP_028309189.1

110. Glutamate racemase (GLUR), EC 5.1.1.3
   D-Glutamate <-> L-Glutamate  (cytosol)
   Genes: WP_084295621.1

111. Murein D,D-carboxypeptidase (murein5p3p) (periplasm) (MDDCP5ex), EC 3.4.16.4
   H2O + Two linked disacharide pentapeptide and tripeptide murein units (uncrosslinked, middle of chain) -> D-Alanine + Two linked disacharide tetrapeptide and tripeptide murein units (uncrosslinked, middle of chain)  (extracellular space)
   Genes: WP_028309511.1

112. Myo-inositol 1-phosphatase (MI1PP), EC 3.1.3.25
   H2O + 1D-myo-Inositol 1-phosphate -> Myo-Inositol + Phosphate  (cytosol)
   Genes: WP_028309244.1 or WP_051533946.1

113. Undecaprenyl-diphosphatase (UDCPDP)
   H2O + Undecaprenyl diphosphate -> H+ + Phosphate + Undecaprenyl phosphate  (cytosol)
   Genes: WP_028307088.1 or WP_028307299.1 or WP_028307818.1

114. Undecaprenol-phosphate galactosephosphotransferase (UDCPGT)
   2 H+ + Undecaprenyl phosphate + UDPgalactose -> UMP + Undecaprenyl diphosphate galactose  (cytosol)

115. GDP-mannose phyrophosphatase (GDPMNP), EC 3.6.1.21
   GDP-D-mannose + H2O -> GMP + 2 H+ + D-Mannose 1-phosphate  (cytosol)

116. Mannose-1-phosphate guanylyltransferase (GDP) (MAN1PT2), EC 2.7.7.22
   GDP + H+ + D-Mannose 1-phosphate -> GDP-D-mannose + Phosphate  (cytosol)
   Genes: WP_028306336.1